Bacterial chemotaxis - Vreelandella piezotolerans
KEGG pathway hpiz02030
Organism: Vreelandella piezotolerans (Prokaryotes > Bacteria > other Gammaproteobacteria > Vreelandella)
The steps and any description are KEGG's general ones. This genome's genes are matched to them by orthology.
Class: Cellular Processes > Cell motility

Chemotaxis is the process by which cells sense chemical gradients in their environment and then move towards more favorable conditions. In chemotaxis, events at the receptors control autophosphorylation of the CheA histidine kinase, and the phosphohistidine is the substrate for the response regulator CheY, which catalyzes the transfer of the phosphoryl group to a conserved aspartate. The resulting CheY-P can interact with the switch mechanism in the motor. This interaction causes a change in behavior, such as in direction or speed of rotation of flagella.

Interactions and regulation (reference wiring, genes placed by orthology):
cheA/GYM47_15405 [cheA] activates cheY and cheB/GYM47_00620 [cheB]/GYM47_06330 [cheBR] by phosphorylation.
cheB/GYM47_00620 [cheB]/GYM47_06330 [cheBR] activates and inhibits GYM47_11720 [mcp] group (GYM47_11720 [mcp], GYM47_14815 [mcp], GYM47_15390 [mcp], GYM47_16460 [mcp], GYM47_16755 [mcp], GYM47_05485 [mcp], GYM47_08365 [mcp], GYM47_12475 [tsr], GYM47_00605 [tsr], GYM47_00625 [tsr], GYM47_01315 [tsr], GYM47_04300 [tsr], GYM47_06395 [tsr]) and GYM47_15280 [aer] group (GYM47_15280 [aer], GYM47_00610 [aer], GYM47_11205 [aer], GYM47_11640 [aer]) by demethylation.
GYM47_15280 [aer] group activates the complex of cheW/GYM47_15420 [cheW] + cheA/GYM47_15405 [cheA].
GYM47_11720 [mcp] group activates the complex of cheW/GYM47_15420 [cheW] + cheA/GYM47_15405 [cheA].
cheY acts indirectly on the complex of fliN + fliM + fliG.
The complex of fliN + fliM + fliG acts indirectly on the complex of motA/GYM47_00670 [motA] + motB/GYM47_11735 [motB]/GYM47_00675 [motB].
GYM47_15400 [cheR]/GYM47_00615 [cheR]/GYM47_06330 [cheBR] activates and inhibits GYM47_11720 [mcp] group and GYM47_15280 [aer] group by methylation.
cheZ inhibits cheY by dephosphorylation.
fliN inhibits cheY by dephosphorylation.
Maltose activates malE.
Serine activates GYM47_12475 [tsr] group (GYM47_12475 [tsr], GYM47_00605 [tsr], GYM47_00625 [tsr], GYM47_01315 [tsr], GYM47_04300 [tsr], GYM47_06395 [tsr]).
GYM47_12475 [tsr] group activates the complex of cheW/GYM47_15420 [cheW] + cheA/GYM47_15405 [cheA].

Genes:
GYM47_11720: hypothetical protein [K03406]
GYM47_14815: methyl-accepting chemotaxis protein [K03406]
GYM47_15390: HAMP domain-containing protein [K03406]
GYM47_16460: HAMP domain-containing protein [K03406]
GYM47_16755: HAMP domain-containing protein [K03406]
GYM47_05485: chemotaxis protein [K03406]
GYM47_08365: methyl-accepting chemotaxis protein [K03406]
GYM47_12475: HAMP domain-containing protein [K05874]
GYM47_00605: HAMP domain-containing protein [K05874]
GYM47_00625: HAMP domain-containing protein [K05874]
GYM47_01315: HAMP domain-containing protein [K05874]
GYM47_04300: HAMP domain-containing protein [K05874]
GYM47_06395: HAMP domain-containing protein [K05874]
GYM47_15280: PAS domain-containing protein [K03776]
GYM47_00610: PAS domain-containing protein [K03776]
GYM47_11205: PAS domain-containing protein [K03776]
GYM47_11640: PAS domain S-box protein [K03776]
malE (GYM47_06950): maltose/maltodextrin ABC transporter substrate-binding protein MalE [K10108]
GYM47_15405: hybrid sensor histidine kinase/response regulator [K03407; EC 2.7.13.3]
cheA (GYM47_00595): chemotaxis protein CheA [K03407; EC 2.7.13.3]
GYM47_15420: chemotaxis protein CheW [K03408]
cheW (GYM47_00600): chemotaxis protein CheW [K03408]
cheY (GYM47_00630): chemotaxis protein CheY [K03413]
cheZ (GYM47_00635): protein phosphatase CheZ [K03414]
cheB (GYM47_15395): chemotaxis-specific protein-glutamate methyltransferase CheB [K03412; EC 3.1.1.61, 3.5.1.44]
GYM47_00620: chemotaxis response regulator protein-glutamate methylesterase [K03412; EC 3.1.1.61, 3.5.1.44]
GYM47_06330: EAL domain-containing protein [K13924; EC 2.1.1.80, 3.1.1.61]
GYM47_15400: protein-glutamate O-methyltransferase CheR [K00575; EC 2.1.1.80]
GYM47_00615: chemotaxis protein CheR [K00575; EC 2.1.1.80]
fliG (GYM47_00530): flagellar motor switch protein FliG [K02410]
fliM (GYM47_00500): flagellar motor switch protein FliM [K02416]
fliN (GYM47_00495): flagellar motor switch protein FliN [K02417]
motA (GYM47_00585): flagellar motor stator protein MotA [K02556]
GYM47_00670: chemotaxis protein MotA [K02556]
GYM47_11735: OmpA family protein [K02557]
motB (GYM47_00590): flagellar motor protein MotB [K02557]
GYM47_00675: OmpA family protein [K02557]
